A KEGG organism pathway
Organism: Hylobates moloch (silvery gibbon) (Eukaryotes > Animals > Mammals > Primates)
Genes are placed on KEGG's reference pathway by orthology. The organism may not use every step.

Reaction sequence 1
1) 7-Dehydrocholesterol => Vitamin D3. 7-Dehydrocholesterol + hn <=> Vitamin D3 (R03311). Non-enzymatic.
2) Vitamin D3 => Calcidiol. Calcidiol + [Oxidized NADPH---hemoprotein reductase] + H2O <=> Vitamin D3 + [Reduced NADPH---hemoprotein reductase] + Oxygen (R03611, EC 1.14.14.24). Catalysed by vitamin D 25-hydroxylase: 116476484.
3) Calcidiol => Calcitriol. Calcidiol + 2 Reduced adrenal ferredoxin + 2 H+ + Oxygen <=> Calcitriol + Oxidized adrenal ferredoxin + H2O (R03610, EC 1.14.15.18). Catalysed by calcidiol 1-monooxygenase (25-hydroxyvitamin D3 1alpha-hydroxylase): 116480846.

Reaction sequence 2 (genes listed for only part of it)
1) trans,trans-Farnesyl diphosphate => Presqualene diphosphate. 2 trans,trans-Farnesyl diphosphate <=> Diphosphate + Presqualene diphosphate (R00702, EC 2.5.1.21). Catalysed by farnesyl-diphosphate farnesyltransferase: FDFT1 (116473813).
2) Presqualene diphosphate => Squalene. Presqualene diphosphate + NADPH + H+ <=> Diphosphate + Squalene + NADP+ (R02872, EC 2.5.1.21). Catalysed by farnesyl-diphosphate farnesyltransferase: FDFT1.
3) Squalene => (S)-2,3-Epoxysqualene. Squalene + Oxygen + [Reduced NADPH---hemoprotein reductase] <=> (S)-2,3-Epoxysqualene + [Oxidized NADPH---hemoprotein reductase] + H2O (R02874, EC 1.14.14.17). Catalysed by squalene monooxygenase: SQLE (116813584).
4) (S)-2,3-Epoxysqualene <=> Lanosterol (R03199, EC 5.4.99.7). Catalysed by lanosterol synthase: LSS (116481734).
5) Lanosterol => 4,4-Dimethyl-5alpha-cholesta-8,14,24-trien-3beta-ol. Lanosterol + 3 [Reduced NADPH---hemoprotein reductase] + 3 Oxygen <=> 4,4-Dimethyl-5alpha-cholesta-8,14,24-trien-3beta-ol + Formate + 3 [Oxidized NADPH---hemoprotein reductase] + 4 H2O (R05640, EC 1.14.14.154). Catalysed by sterol 14alpha-demethylase: 116814118.
6) 4,4-Dimethyl-5alpha-cholesta-8,14,24-trien-3beta-ol => 14-Demethyllanosterol. 14-Demethyllanosterol + NADP+ <=> 4,4-Dimethyl-5alpha-cholesta-8,14,24-trien-3beta-ol + NADPH + H+ (R05639, EC 1.3.1.70). Catalysed by Delta14-sterol reductase: TM7SF2 (116468986); Delta14-sterol reductase (lamin-B receptor): LBR (116457362).
7) 14-Demethyllanosterol => 4alpha-Methylzymosterol-4-carboxylate. 14-Demethyllanosterol + 6 Ferrocytochrome b5 + 3 Oxygen + 6 H+ <=> 4alpha-Methylzymosterol-4-carboxylate + 6 Ferricytochrome b5 + 4 H2O (R07509, EC 1.14.18.9). Catalysed by methylsterol monooxygenase: MSMO1 (116465947).
8) 4alpha-Methylzymosterol-4-carboxylate => 3-Keto-4-methylzymosterol. 4alpha-Methylzymosterol-4-carboxylate + NADP+ <=> 3-Keto-4-methylzymosterol + NADPH + H+ + CO2 (R07494, EC 1.1.1.170). Catalysed by sterol-4alpha-carboxylate 3-dehydrogenase (decarboxylating): 116465313, 116811212.
9) 3-Keto-4-methylzymosterol => 4alpha-Methylzymosterol. 3-Keto-4-methylzymosterol + NADPH + H+ <=> 4alpha-Methylzymosterol + NADP+ (R07495, EC 1.1.1.270). Catalysed by 17beta-estradiol 17-dehydrogenase / 3beta-hydroxysteroid 3-dehydrogenase: HSD17B7 (116473311).
10) 4alpha-Methylzymosterol => 4alpha-Carboxy-5alpha-cholesta-8,24-dien-3beta-ol. 4alpha-Methylzymosterol + 6 Ferrocytochrome b5 + 3 Oxygen + 6 H+ <=> 4alpha-Carboxy-5alpha-cholesta-8,24-dien-3beta-ol + 6 Ferricytochrome b5 + 4 H2O (R12403, EC 1.14.18.9). Catalysed by methylsterol monooxygenase: MSMO1.
11) 4alpha-Carboxy-5alpha-cholesta-8,24-dien-3beta-ol => Zymosterone. 4alpha-Carboxy-5alpha-cholesta-8,24-dien-3beta-ol + NADP+ <=> Zymosterone + NADPH + H+ + CO2 (R12404, EC 1.1.1.170). Catalysed by sterol-4alpha-carboxylate 3-dehydrogenase (decarboxylating): 116465313, 116811212.
12) Zymosterone => Zymosterol. Zymosterone + NADPH + H+ <=> Zymosterol + NADP+ (R12405, EC 1.1.1.270). Catalysed by 17beta-estradiol 17-dehydrogenase / 3beta-hydroxysteroid 3-dehydrogenase: HSD17B7.
13) Zymosterol <=> 5alpha-Cholest-8-en-3beta-ol. Zymosterol + NADPH + H+ <=> 5alpha-Cholest-8-en-3beta-ol + NADP+ (R07498, EC 1.3.1.72). Catalysed by Delta24-sterol reductase: DHCR24 (116458069).
14) 5alpha-Cholest-8-en-3beta-ol => Lathosterol. Reaction R03353. No gene is listed for this step.
15) Lathosterol => 7-Dehydrocholesterol. Lathosterol + 2 Ferrocytochrome b5 + Oxygen + 2 H+ <=> 7-Dehydrocholesterol + 2 Ferricytochrome b5 + 2 H2O (R07215, EC 1.14.19.20). Catalysed by Delta7-sterol 5-desaturase: SC5D (116477081).
16) 7-Dehydrocholesterol => Cholesterol. Cholesterol + NAD+ <=> 7-Dehydrocholesterol + NADH + H+ (R01451, EC 1.3.1.21). Catalysed by 7-dehydrocholesterol reductase: DHCR7 (116469128). Alternatively: Cholesterol + NADP+ <=> 7-Dehydrocholesterol + NADPH + H+ (R01456, EC 1.3.1.21). Catalysed by 7-dehydrocholesterol reductase: DHCR7.

Further reactions
* Obtusifoliol => 4alpha-Methyl-5alpha-ergosta-8,14,24(28)-trien-3beta-ol. Obtusifoliol + 3 [Reduced NADPH---hemoprotein reductase] + 3 Oxygen <=> 4alpha-Methyl-5alpha-ergosta-8,14,24(28)-trien-3beta-ol + Formate + 3 [Oxidized NADPH---hemoprotein reductase] + 4 H2O (R05731, EC 1.14.14.154). Catalysed by sterol 14alpha-demethylase: 116814118.
* 4alpha-Methyl-5alpha-ergosta-8,14,24(28)-trien-3beta-ol => 4alpha-Methylfecosterol. 4alpha-Methyl-5alpha-ergosta-8,14,24(28)-trien-3beta-ol + NADPH + H+ <=> 4alpha-Methylfecosterol + NADP+ (R07483, EC 1.3.1.70). Catalysed by Delta14-sterol reductase: TM7SF2.
* Delta7-Avenasterol => 5-Dehydroavenasterol. Delta7-Avenasterol + 2 Ferrocytochrome b5 + Oxygen + 2 H+ <=> 5-Dehydroavenasterol + 2 Ferricytochrome b5 + 2 H2O (R07486, EC 1.14.19.20). Catalysed by Delta7-sterol 5-desaturase: SC5D.
* 5-Dehydroavenasterol <=> Isofucosterol (R07487, EC 1.3.1.21). Catalysed by 7-dehydrocholesterol reductase: DHCR7.
* Isofucosterol => beta-Sitosterol. Isofucosterol + NADPH + H+ <=> beta-Sitosterol + NADP+ (R07488, EC 1.3.1.-). Catalysed by Delta24-sterol reductase: DHCR24.
* Episterol => 5-Dehydroepisterol. Episterol + 2 Ferrocytochrome b5 + Oxygen + 2 H+ <=> 5-Dehydroepisterol + 2 Ferricytochrome b5 + 2 H2O (R07491, EC 1.14.19.20). Catalysed by Delta7-sterol 5-desaturase: SC5D.
* 5-Dehydroepisterol <=> 24-Methylenecholesterol (R07492, EC 1.3.1.21). Catalysed by 7-dehydrocholesterol reductase: DHCR7.
* 24-Methylenecholesterol => Campesterol. 24-Methylenecholesterol + NADPH + H+ <=> Campesterol + NADP+ (R07493, EC 1.3.1.-). Catalysed by Delta24-sterol reductase: DHCR24.
* Episterol => 5,7,24(28)-Ergostatrienol. Episterol + 2 Ferrocytochrome b5 + Oxygen + 2 H+ <=> 5,7,24(28)-Ergostatrienol + 2 Ferricytochrome b5 + 2 H2O (R07505). Catalysed by Delta7-sterol 5-desaturase: SC5D.
* 24-Methylenecholesterol => 24-epi-Campesterol. 24-Methylenecholesterol + NADPH + H+ <=> 24-epi-Campesterol + NADP+ (R11096, EC 1.3.1.-). Catalysed by Delta24-sterol reductase: DHCR24.
* Lanosterol <=> 24,25-Dihydrolanosterol. Lanosterol + NADPH + H+ <=> 24,25-Dihydrolanosterol + NADP+ (R03689, EC 1.3.1.72). Catalysed by Delta24-sterol reductase: DHCR24.
* Lanosterol => 4,4-Dimethyl-5alpha-cholesta-8,14,24-trien-3beta-ol. Lanosterol + 6 Reduced ferredoxin + 6 H+ + 3 Oxygen <=> 4,4-Dimethyl-5alpha-cholesta-8,14,24-trien-3beta-ol + Formate + 6 Oxidized ferredoxin + 4 H2O (R12323, EC 1.14.15.36). Catalysed by sterol 14alpha-demethylase: 116814118.
* 14-Demethyllanosterol <=> 4,4-Dimethyl-5alpha-cholesta-8-en-3beta-ol. 14-Demethyllanosterol + NADPH + H+ <=> 4,4-Dimethyl-5alpha-cholesta-8-en-3beta-ol + NADP+ (R07499, EC 1.3.1.72). Catalysed by Delta24-sterol reductase: DHCR24.
* 7-Dehydrodesmosterol <=> 7-Dehydrocholesterol. 7-Dehydrodesmosterol + NADPH + H+ <=> 7-Dehydrocholesterol + NADP+ (R07507, EC 1.3.1.72). Catalysed by Delta24-sterol reductase: DHCR24.
* Lathosterol <=> 5alpha-Cholesta-7,24-dien-3beta-ol. Lathosterol + NADP+ <=> 5alpha-Cholesta-7,24-dien-3beta-ol + NADPH + H+ (R05703, EC 1.3.1.72). Catalysed by Delta24-sterol reductase: DHCR24.
* Cholesterol <=> Desmosterol. Cholesterol + NADP+ <=> Desmosterol + H+ + NADPH (R01457, EC 1.3.1.72). Catalysed by Delta24-sterol reductase: DHCR24.
* Cholesterol <=> Cholesterol ester. Acyl-CoA + Cholesterol <=> CoA + Cholesterol ester (R01461, EC 2.3.1.26). Catalysed by sterol O-acyltransferase: SOAT1 (116473179), SOAT2 (116481019).
* Cholesterol ester => Cholesterol. Cholesterol ester + H2O <=> Cholesterol + Fatty acid (R01462, EC 3.1.1.13). Catalysed by lysosomal acid lipase/cholesteryl ester hydrolase: LIPA (116457802); bile salt-stimulated lipase: CEL (116475807).
* Calcidiol => Secalciferol. Calcidiol + 2 Reduced adrenal ferredoxin + 2 H+ + Oxygen <=> Secalciferol + 2 Oxidized adrenal ferredoxin + H2O (R09516, EC 1.14.15.16). Catalysed by vitamin D3 24-hydroxylase: 116461006.
* Calcitriol => Calcitetrol. Calcitriol + 2 Reduced adrenal ferredoxin + 2 H+ + Oxygen <=> Calcitetrol + 2 Oxidized adrenal ferredoxin + H2O (R09515, EC 1.14.15.16). Catalysed by vitamin D3 24-hydroxylase: 116461006.

Name of this pathway: Steroid biosynthesis - Hylobates moloch (silvery gibbon)
KEGG pathway hmh00100
Class: Metabolism > Lipid metabolism

Modules complete in this genome
* Cholecalciferol biosynthesis (M00103)
